Cellulose degradation in [Torrubiella] hemipterigena

Class: Glycan metabolism. Proteins placed by automatic annotation (unreviewed entries).

Other members. Genes: VHEMI02123 (A0A0A1SUX1), VHEMI02175 (A0A0A1SV27), VHEMI03300 (A0A0A1TAF7), VHEMI05555 (A0A0A1TH01), VHEMI06655 (A0A0A1TJY7)
